L-leucine biosynthesis in Marinobacter guineae

Class: Amino-acid biosynthesis. Proteins placed by automatic annotation (unreviewed entries).

Sub-pathway: L-leucine from 3-methyl-2-oxobutanoate
Step 1 of 4: 2-isopropylmalate synthase (EC 2.3.3.13). Genes: leuA (CLH62_17590, A0A2G1VDH1), leuA (CLH62_02230, A0A2G1VI31)
  3-methyl-2-oxobutanoate + acetyl-CoA + H2O = (2S)-2-isopropylmalate + CoA + H(+) [RHEA:21524]
Step 2 of 4: 3-isopropylmalate dehydratase (EC 4.2.1.33). Genes: leuD (CLH62_01365, A0A2G1VHK7), leuC (CLH62_01370, A0A2G1VHS9)
  (2R,3S)-3-isopropylmalate = (2S)-2-isopropylmalate [RHEA:32287]
Step 3 of 4: 3-isopropylmalate dehydrogenase (EC 1.1.1.85). Genes: leuB (CLH62_01360, A0A2G1VI64)
  (2R,3S)-3-isopropylmalate + NAD(+) = 4-methyl-2-oxopentanoate + CO2 + NADH [RHEA:32271]
Step 4 of 4: branched-chain-amino-acid transaminase (EC 2.6.1.42). Genes: ilvE (CLH62_19080, A0A2G1VAY0)
  L-isoleucine + 2-oxoglutarate = (S)-3-methyl-2-oxopentanoate + L-glutamate [RHEA:24801]
  L-valine + 2-oxoglutarate = 3-methyl-2-oxobutanoate + L-glutamate [RHEA:24813]
  L-leucine + 2-oxoglutarate = 4-methyl-2-oxopentanoate + L-glutamate [RHEA:18321]
